# Glutathione metabolism - Clavibacter seminis
KEGG pathway csei00480
Organism: Clavibacter seminis (Prokaryotes > Bacteria > Actinomycetota > Clavibacter)
Projected from a reference pathway through KEGG orthologs, so not all of it need apply to this organism.
Only part of this genome's gene assignments is listed here.
Class: Metabolism > Metabolism of other amino acids

Reactions
  Cys-Gly => Glycine + L-Cysteine. Cys-Gly + H2O <=> L-Cysteine + Glycine (R00899, EC 3.4.11.2). Catalysed by aminopeptidase N: pepN (KYT88_07550).
  R-S-Cysteinylglycine => S-Substituted L-cysteine + Glycine. R-S-Cysteinylglycine + H2O <=> S-Substituted L-cysteine + Glycine (R04951, EC 3.4.11.2). Catalysed by aminopeptidase N: pepN.
  NADP+ => NADPH. 6-Phospho-D-gluconate + NADP+ <=> D-Ribulose 5-phosphate + CO2 + NADPH + H+ (R01528, EC 1.1.1.44). Catalysed by 6-phosphogluconate dehydrogenase: gnd (KYT88_00015), gndA (KYT88_11825).
  NADP+ => NADPH. beta-D-Glucose 6-phosphate + NADP+ <=> D-Glucono-1,5-lactone 6-phosphate + NADPH + H+ (R02736, EC 1.1.1.363, 1.1.1.49). Catalysed by glucose-6-phosphate 1-dehydrogenase: KYT88_05570, KYT88_07885, zwf (KYT88_09035).
